XMP biosynthesis via de novo pathway in Algoriphagus kandeliae

Class: Purine metabolism. Proteins placed by automatic annotation (unreviewed entries).

Sub-pathway: XMP from IMP
Step 1 of 1: IMP dehydrogenase (EC 1.1.1.205). Genes: guaB (E4S40_06600, A0A4Y9QVP7)
  IMP + NAD(+) + H2O = XMP + NADH + H(+) [RHEA:11708]
